Organism: Solanum tuberosum
Source: PlantRegMap
Method: promoter motif matches that lie in conserved elements or pass the FunTFBS conservation filter

Targets with a functional binding site (FunTFBS) (83):
PGSC0003DMG400022727, PGSC0003DMG400010417, PGSC0003DMG400031000, PGSC0003DMG400046820, PGSC0003DMG400018220, PGSC0003DMG400001111, PGSC0003DMG400029580, PGSC0003DMG400007896, PGSC0003DMG400028172, PGSC0003DMG400022782, PGSC0003DMG400010542, PGSC0003DMG400002163, PGSC0003DMG400019575, PGSC0003DMG400036561, PGSC0003DMG403007553, PGSC0003DMG400028986, PGSC0003DMG400027651, PGSC0003DMG400038365, PGSC0003DMG400011719, PGSC0003DMG401006783, PGSC0003DMG400001760, PGSC0003DMG400008065, PGSC0003DMG400006311, PGSC0003DMG400001398, PGSC0003DMG400006202,
PGSC0003DMG400024035, PGSC0003DMG400008377, PGSC0003DMG400004865, PGSC0003DMG400015313, PGSC0003DMG400021577, PGSC0003DMG400027797, PGSC0003DMG400039447, PGSC0003DMG400010544, PGSC0003DMG400005947, PGSC0003DMG400021637, PGSC0003DMG400028924, PGSC0003DMG400027102, PGSC0003DMG400004052, PGSC0003DMG400026035, PGSC0003DMG403029558, PGSC0003DMG400039951, PGSC0003DMG400028882, PGSC0003DMG400019566, PGSC0003DMG402009319, PGSC0003DMG400002792, PGSC0003DMG400009665, PGSC0003DMG400000466, PGSC0003DMG401018664, PGSC0003DMG400004744, PGSC0003DMG400018506,
PGSC0003DMG400016825, PGSC0003DMG400032257, PGSC0003DMG400027329, PGSC0003DMG400013476, PGSC0003DMG400033602, PGSC0003DMG400000040, PGSC0003DMG400010153, PGSC0003DMG401026994, PGSC0003DMG400009698, PGSC0003DMG400004044, PGSC0003DMG400029366, PGSC0003DMG400025975, PGSC0003DMG400026003, PGSC0003DMG400015467, PGSC0003DMG400012779, PGSC0003DMG400019506, PGSC0003DMG400009043, PGSC0003DMG400000448, PGSC0003DMG400007867, PGSC0003DMG400035963, PGSC0003DMG400021636, PGSC0003DMG400023418, PGSC0003DMG400030842, PGSC0003DMG400005619, PGSC0003DMG400009571,
PGSC0003DMG400003706, PGSC0003DMG400030413, PGSC0003DMG400029815, PGSC0003DMG400007195, PGSC0003DMG400012328, PGSC0003DMG400030918, PGSC0003DMG400036924, PGSC0003DMG400010117

Targets with a motif in a conserved element (354):
ndhI, orf102, PGSC0003DMG400000024, PGSC0003DMG400000193, PGSC0003DMG400000211, PGSC0003DMG400000293, PGSC0003DMG400000404, PGSC0003DMG400000441, PGSC0003DMG400000502, PGSC0003DMG400000572, PGSC0003DMG400000703, PGSC0003DMG400000771, PGSC0003DMG400000823, PGSC0003DMG400000887, PGSC0003DMG400000915, PGSC0003DMG400000919, PGSC0003DMG400001185, PGSC0003DMG400001376, PGSC0003DMG400001377, PGSC0003DMG400001387, PGSC0003DMG400001505, PGSC0003DMG400001593, PGSC0003DMG400001712, PGSC0003DMG400001796, PGSC0003DMG400001850,
PGSC0003DMG400002073, PGSC0003DMG400002136, PGSC0003DMG400002692, PGSC0003DMG400002747, PGSC0003DMG400002759, PGSC0003DMG400002824, PGSC0003DMG400002844, PGSC0003DMG400002870, PGSC0003DMG400003009, PGSC0003DMG400003126, PGSC0003DMG400003164, PGSC0003DMG400003165, PGSC0003DMG400003312, PGSC0003DMG400003451, PGSC0003DMG400003521, PGSC0003DMG400003534, PGSC0003DMG400003580, PGSC0003DMG400003746, PGSC0003DMG400003879, PGSC0003DMG400003985, PGSC0003DMG400004086, PGSC0003DMG400004115, PGSC0003DMG400004205, PGSC0003DMG400004459, PGSC0003DMG400004657,
PGSC0003DMG400004735, PGSC0003DMG400004752, PGSC0003DMG400005088, PGSC0003DMG400005154, PGSC0003DMG400005334, PGSC0003DMG400005651, PGSC0003DMG400005670, PGSC0003DMG400005928, PGSC0003DMG400005958, PGSC0003DMG400006006, PGSC0003DMG400006116, PGSC0003DMG400006129, PGSC0003DMG400006280, PGSC0003DMG400006444, PGSC0003DMG400006516, PGSC0003DMG400006782, PGSC0003DMG400006988, PGSC0003DMG400007067, PGSC0003DMG400007095, PGSC0003DMG400007174, PGSC0003DMG400007823, PGSC0003DMG400007903, PGSC0003DMG400007947, PGSC0003DMG400007960, PGSC0003DMG400008109,
PGSC0003DMG400008206, PGSC0003DMG400008265, PGSC0003DMG400008413, PGSC0003DMG400008437, PGSC0003DMG400008469, PGSC0003DMG400008539, PGSC0003DMG400008560, PGSC0003DMG400008569, PGSC0003DMG400008578, PGSC0003DMG400008692, PGSC0003DMG400008824, PGSC0003DMG400008907, PGSC0003DMG400009012, PGSC0003DMG400009053, PGSC0003DMG400009208, PGSC0003DMG400009366, PGSC0003DMG400009378, PGSC0003DMG400009479, PGSC0003DMG400009886, PGSC0003DMG400009934, PGSC0003DMG400010010, PGSC0003DMG400010080, PGSC0003DMG400010095, PGSC0003DMG400010167, PGSC0003DMG400010173,
PGSC0003DMG400010323, PGSC0003DMG400010400, PGSC0003DMG400010746, PGSC0003DMG400010754, PGSC0003DMG400010881, PGSC0003DMG400011051, PGSC0003DMG400011069, PGSC0003DMG400011185, PGSC0003DMG400011197, PGSC0003DMG400011726, PGSC0003DMG400011810, PGSC0003DMG400012229, PGSC0003DMG400012234, PGSC0003DMG400012257, PGSC0003DMG400012265, PGSC0003DMG400012303, PGSC0003DMG400012387, PGSC0003DMG400012407, PGSC0003DMG400012432, PGSC0003DMG400012696, PGSC0003DMG400012882, PGSC0003DMG400013198, PGSC0003DMG400013280, PGSC0003DMG400013292, PGSC0003DMG400013348,
PGSC0003DMG400013354, PGSC0003DMG400013366, PGSC0003DMG400013603, PGSC0003DMG400013670, PGSC0003DMG400013736, PGSC0003DMG400013791, PGSC0003DMG400014109, PGSC0003DMG400014179, PGSC0003DMG400014198, PGSC0003DMG400014236, PGSC0003DMG400014250, PGSC0003DMG400014320, PGSC0003DMG400014447, PGSC0003DMG400014479, PGSC0003DMG400014555, PGSC0003DMG400014621, PGSC0003DMG400014715, PGSC0003DMG400015229, PGSC0003DMG400015230, PGSC0003DMG400015284, PGSC0003DMG400015406, PGSC0003DMG400015480, PGSC0003DMG400015502, PGSC0003DMG400015547, PGSC0003DMG400015801,
PGSC0003DMG400015927, PGSC0003DMG400016053, PGSC0003DMG400016117, PGSC0003DMG400016161, PGSC0003DMG400016196, PGSC0003DMG400016227, PGSC0003DMG400016232, PGSC0003DMG400016268, PGSC0003DMG400016467, PGSC0003DMG400016506, PGSC0003DMG400016520, PGSC0003DMG400016751, PGSC0003DMG400016884, PGSC0003DMG400016897, PGSC0003DMG400017027, PGSC0003DMG400017149, PGSC0003DMG400017284, PGSC0003DMG400017350, PGSC0003DMG400017474, PGSC0003DMG400017494, PGSC0003DMG400017625, PGSC0003DMG400017665, PGSC0003DMG400017678, PGSC0003DMG400017856, PGSC0003DMG400017976,
PGSC0003DMG400018006, PGSC0003DMG400018259, PGSC0003DMG400018362, PGSC0003DMG400018472, PGSC0003DMG400018528, PGSC0003DMG400018537, PGSC0003DMG400018541, PGSC0003DMG400018548, PGSC0003DMG400018626, PGSC0003DMG400018683, PGSC0003DMG400019265, PGSC0003DMG400019447, PGSC0003DMG400019489, PGSC0003DMG400019518, PGSC0003DMG400019622, PGSC0003DMG400019656, PGSC0003DMG400019727, PGSC0003DMG400019898, PGSC0003DMG400020114, PGSC0003DMG400020154, PGSC0003DMG400020196, PGSC0003DMG400020314, PGSC0003DMG400020364, PGSC0003DMG400020414, PGSC0003DMG400020425,
PGSC0003DMG400020591, PGSC0003DMG400020614, PGSC0003DMG400020711, PGSC0003DMG400020807, PGSC0003DMG400021151, PGSC0003DMG400021198, PGSC0003DMG400021474, PGSC0003DMG400021547, PGSC0003DMG400021609, PGSC0003DMG400021643, PGSC0003DMG400022143, PGSC0003DMG400022154, PGSC0003DMG400022194, PGSC0003DMG400022247, PGSC0003DMG400022271, PGSC0003DMG400022551, PGSC0003DMG400022651, PGSC0003DMG400022704, PGSC0003DMG400022731, PGSC0003DMG400023132, PGSC0003DMG400023770, PGSC0003DMG400024465, PGSC0003DMG400024484, PGSC0003DMG400024558, PGSC0003DMG400024772,
PGSC0003DMG400024844, PGSC0003DMG400024853, PGSC0003DMG400024890, PGSC0003DMG400024942, PGSC0003DMG400024984, PGSC0003DMG400025176, PGSC0003DMG400025189, PGSC0003DMG400025256, PGSC0003DMG400025477, PGSC0003DMG400025757, PGSC0003DMG400025760, PGSC0003DMG400025854, PGSC0003DMG400025864, PGSC0003DMG400026023, PGSC0003DMG400026165, PGSC0003DMG400026174, PGSC0003DMG400026345, PGSC0003DMG400026413, PGSC0003DMG400026420, PGSC0003DMG400026762, PGSC0003DMG400026973, PGSC0003DMG400027004, PGSC0003DMG400027081, PGSC0003DMG400027269, PGSC0003DMG400027534,
PGSC0003DMG400027585, PGSC0003DMG400027734, PGSC0003DMG400027770, PGSC0003DMG400027873, PGSC0003DMG400028129, PGSC0003DMG400028196, PGSC0003DMG400028204, PGSC0003DMG400028327, PGSC0003DMG400028336, PGSC0003DMG400028362, PGSC0003DMG400028378, PGSC0003DMG400028462, PGSC0003DMG400028476, PGSC0003DMG400028559, PGSC0003DMG400028611, PGSC0003DMG400028744, PGSC0003DMG400028746, PGSC0003DMG400028775, PGSC0003DMG400028939, PGSC0003DMG400029000, PGSC0003DMG400029011, PGSC0003DMG400029024, PGSC0003DMG400029029, PGSC0003DMG400029146, PGSC0003DMG400029269,
PGSC0003DMG400029320, PGSC0003DMG400029534, PGSC0003DMG400029596, PGSC0003DMG400029682, PGSC0003DMG400029832, PGSC0003DMG400030348, PGSC0003DMG400030406, PGSC0003DMG400030993, PGSC0003DMG400031062, PGSC0003DMG400031112, PGSC0003DMG400031168, PGSC0003DMG400031192, PGSC0003DMG400031500, PGSC0003DMG400031792, PGSC0003DMG400032119, PGSC0003DMG400032137, PGSC0003DMG400032554, PGSC0003DMG400033096, PGSC0003DMG400034310, PGSC0003DMG400035140, PGSC0003DMG400036067, PGSC0003DMG400037038, PGSC0003DMG400037723, PGSC0003DMG400038447, PGSC0003DMG400038469,
PGSC0003DMG400038627, PGSC0003DMG400038978, PGSC0003DMG400039158, PGSC0003DMG400040498, PGSC0003DMG400040776, PGSC0003DMG400041230, PGSC0003DMG400041701, PGSC0003DMG400041960, PGSC0003DMG400041998, PGSC0003DMG400043395, PGSC0003DMG400045042, PGSC0003DMG400045331, PGSC0003DMG400046345, PGSC0003DMG401000020, PGSC0003DMG401000029, PGSC0003DMG401000668, PGSC0003DMG401001693, PGSC0003DMG401003767, PGSC0003DMG401007052, PGSC0003DMG401011362, PGSC0003DMG401012981, PGSC0003DMG401014197, PGSC0003DMG401015669, PGSC0003DMG401018151, PGSC0003DMG401021901,
PGSC0003DMG401022150, PGSC0003DMG401023705, PGSC0003DMG401024252, PGSC0003DMG401026767, PGSC0003DMG401027859, PGSC0003DMG402002393, PGSC0003DMG402004568, PGSC0003DMG402005821, PGSC0003DMG402006188, PGSC0003DMG402006194, PGSC0003DMG402009929, PGSC0003DMG402010181, PGSC0003DMG402014218, PGSC0003DMG402014410, PGSC0003DMG402015244, PGSC0003DMG402017380, PGSC0003DMG402018151, PGSC0003DMG402019457, PGSC0003DMG402021429, PGSC0003DMG402023000, PGSC0003DMG402024038, PGSC0003DMG402025785, PGSC0003DMG402025831, PGSC0003DMG402026390, PGSC0003DMG402026767,
PGSC0003DMG402027859, PGSC0003DMG403013782, PGSC0003DMG403020339, rpoA

Regulon: PGSC0003DMG400002507 targets
